Organism: Flavobacterium hydrophilum. Proteins placed by automatic annotation (unreviewed entries).

Sub-pathway: GMP from XMP (L-Gln route)
Step 1 of 1: GMP synthase (glutamine-hydrolyzing) (EC 6.3.5.2). Genes: guaA (DMB68_19635, A0A2V4C123)
  XMP + L-glutamine + ATP + H2O = GMP + L-glutamate + AMP + diphosphate + 2 H(+) [RHEA:11680]

Pathway: GMP biosynthesis (purine metabolism) in Flavobacterium hydrophilum.
